CDP-diacylglycerol biosynthesis in Candidatus Rickettsiella viridis

Class: Phospholipid metabolism. Proteins placed by automatic annotation (unreviewed entries).

Sub-pathway: CDP-diacylglycerol from sn-glycerol 3-phosphate
Step 3 of 3: phosphatidate cytidylyltransferase (EC 2.7.7.41). Genes: cdsA (RVIR1_08630, A0A2Z5UUM2)
  a 1,2-diacyl-sn-glycero-3-phosphate + CTP + H(+) = a CDP-1,2-diacyl-sn-glycerol + diphosphate [RHEA:16229]
